Cell cycle organisation > mitosis and meiosis > chromosome segregation > centromere assembly and maintenance > chromosome passenger complex (CPC)
Allium sativum, MapMan bin assignment (PLAZA 5.0)

Identifier: 13.3.2.2.1
Parent bin: Cell cycle organisation > mitosis and meiosis > chromosome segregation > centromere assembly and maintenance
Child terms with annotated genes: Cell cycle organisation > mitosis and meiosis > chromosome segregation > centromere assembly and maintenance > chromosome passenger complex (CPC) > kinase component beta-AURORA (1); Cell cycle organisation > mitosis and meiosis > chromosome segregation > centromere assembly and maintenance > chromosome passenger complex (CPC) > component INCENP/WYRD (6); Cell cycle organisation > mitosis and meiosis > chromosome segregation > centromere assembly and maintenance > chromosome passenger complex (CPC) > component BORR (3)

Cell cycle organisation > mitosis and meiosis > chromosome segregation > centromere assembly and maintenance > chromosome passenger complex (CPC) > kinase component beta-AURORA (1):
- Asa2G06272

Cell cycle organisation > mitosis and meiosis > chromosome segregation > centromere assembly and maintenance > chromosome passenger complex (CPC) > component INCENP/WYRD (6):
Asa0G01331, Asa0G03937, Asa4G00776, Asa4G00777, Asa8G01732, Asa8G01733

Cell cycle organisation > mitosis and meiosis > chromosome segregation > centromere assembly and maintenance > chromosome passenger complex (CPC) > component BORR (3):
- Asa5G04132
- Asa5G04130
- Asa6G04948
